Citrate cycle (TCA cycle) in Desulfobulbus oralis
Subsystem of 1986146.3 (emmamglass/ProbioticsAndWomensHealth), a genome-scale metabolic model of Desulfobulbus oralis. It holds 10 reactions and 13 genes.
The model file names no subsystems; reactions are grouped by the subsystem or pathway that their identifiers have in BiGG, VMH, KEGG or MetaCyc, so a group may be only a fragment of its pathway.
Identifiers like deo:CAY53_02910 are KEGG genes, often of other species, which seem to stand in for this genome's matching genes.

reaction | equation | compartment | EC | gene rule | PMID
rxn28991_c: Succinate Thiokinase | ATP + CoA + Succinate <=> ADP + Phosphate + Succinyl-CoA | cytosol | 6.2.1.5 | deo:CAY53_02910 or deo:CAY53_02905 | -
rxn30643_c: Complex_II | Succinate + Q <=> QH2 + Fumarate | cytosol | 1.3.5.1 | deo:CAY53_07725 or deo:CAY53_07730 or aho:Ahos_2160 or deo:CAY53_07735 | -
rxn33856_c: Fumarate Hydratase | L-Malate <=> H2O + Fumarate | cytosol | 4.2.1.2 | deo:CAY53_00780 | -
rxn34245_c: Malate Dehydrogenase (Nad) | L-Malate + NAD <=> NADH + Oxaloacetate + H+ | cytosol | 1.1.1.299, 1.1.1.37 | deo:CAY53_05260 | -
rxn34204_c: Citrate Synthase | H2O + Acetyl-CoA + Oxaloacetate => Citrate + CoA + H+ | cytosol | 2.3.3.1, 2.3.3.16, 2.3.3.3 | deo:CAY53_11835 | -
rxn33231_c: Aconitate Hydratase | Citrate <=> H2O + cis-Aconitate | cytosol | 4.2.1.3, 4.2.1.4 | hyf:DTO96_101282 or deo:CAY53_04165 | -
rxn34304_c: Aconitate Hydratase, Cytoplasmic, Putative / Citrate Hydro-Lyase/Aconitase, Putative | cis-Aconitate + H2O <=> Isocitrate | cytosol | 4.2.1.3 | hyf:DTO96_101282 or deo:CAY53_04165 | -
rxn32171_c: Isocitrate:Nadp+ Oxidoreductase | NADP + Isocitrate <=> NADPH + H+ + Oxalosuccinate | cytosol | 1.1.1.42 | deo:CAY53_04160 | -
rxn25051_c: IDH (ambiguous) | Oxalosuccinate + H+ => CO2 + 2-Oxoglutarate | cytosol | 1.1.1.42, 4.1.1.- | deo:CAY53_04160 | -
rxn28116_c: Pyruvic Carboxylase | ATP + Pyruvate + H2CO3 => ADP + Phosphate + Oxaloacetate + H+ | cytosol | 6.4.1.1 | deo:CAY53_02890 | -

Genes: deo:CAY53_11835, hyf:DTO96_101282, deo:CAY53_04165, deo:CAY53_04160, deo:CAY53_02910, deo:CAY53_02905, deo:CAY53_07725, deo:CAY53_07730, aho:Ahos_2160, deo:CAY53_07735, deo:CAY53_05260, deo:CAY53_02890, deo:CAY53_00780